Pathway: Toluene degradation - Nocardia asteroides
KEGG pathway nad00623
Organism: Nocardia asteroides (Prokaryotes > Bacteria > Actinomycetota > Nocardia)
Projected from a reference pathway through KEGG orthologs, so not all of it need apply to this organism.
Class: Metabolism > Xenobiotics biodegradation and metabolism

Reactions
Benzyl alcohol => Benzaldehyde. Benzyl alcohol + NAD+ <=> Benzaldehyde + NADH + H+ (R01763, EC 1.1.1.90). Catalysed by aryl-alcohol dehydrogenase: xylB (NCTC11293_04074).
3-Chloro-2-methyldienelactone => 3-Chloro-2-methylmaleylacetate. 3-Chloro-2-methyldienelactone + H2O <=> 3-Chloro-2-methylmaleylacetate (R09220, EC 3.1.1.45). Catalysed by carboxymethylenebutenolidase: NCTC11293_00973, clcD (NCTC11293_04017).
2-Chloro-5-methyl-cis-dienelactone => 2-Chloro-5-methylmaleylacetate. 2-Chloro-5-methyl-cis-dienelactone + H2O <=> 2-Chloro-5-methylmaleylacetate (R09222, EC 3.1.1.45). Catalysed by carboxymethylenebutenolidase: NCTC11293_00973, clcD.
2-Chloro-5-methylmaleylacetate => 5-Methylmaleylacetate. 2-Chloro-5-methylmaleylacetate + NADH + H+ <=> 5-Methylmaleylacetate + NAD+ + Hydrochloric acid (R09223, EC 1.3.1.32). Catalysed by maleylacetate reductase: tfdF (NCTC11293_03316).
5-Methylmaleylacetate => 2-Methyl-3-oxoadipate. 5-Methylmaleylacetate + NADH + H+ <=> 2-Methyl-3-oxoadipate + NAD+ (R09224, EC 1.3.1.32). Catalysed by maleylacetate reductase: tfdF.
